MapMan bin: Protein homeostasis > ubiquitin-proteasome system > 26S proteasome > 20S core particle > alpha-type components > component alpha type-4
Species: Tripterygium wilfordii
Database: MapMan bin assignment (PLAZA 5.0)
Identifier: 19.2.5.1.1.4
Parent bin: Protein homeostasis > ubiquitin-proteasome system > 26S proteasome > 20S core particle > alpha-type components

Genes assigned to this bin (3):
- TWI09G1023
- TWI73G0579
- TWI75G0514
